L-methionine biosynthesis via salvage pathway in Pandoraea iniqua

Class: Amino-acid biosynthesis. Proteins placed by automatic annotation (unreviewed entries).

Other members. Genes: PIN31115_01255 (A0A5E4T814)
